Ureide biosynthesis

Organism: Theobroma cacao
Source: Plant Reactome R-TCA-1119407; GO: ureide biosynthetic process (GO:0010137)

Inferred computationally, by protein orthology, from the curated rice pathway; names of forms and residue numbers follow that pathway's proteins.

Part of: Nucleotide metabolism

Steps, following the curated links (steps without a link are placed after those that make their inputs):

1. Xanthine dehydrogenase
Equation: H2O + NAD+ [cytosol] + xanthine [cytosol] -> H+ [cytosol] + NADH [cytosol] + urate [cytosol]
Catalysed by: TCM_040658 [cytosol], xanthine dehydrogenase activity (EC 1.17.1.4)
Where:
  xanthine = 9H-xanthine
  urate = 7,9-dihydro-1H-purine-2,6,8(3H)-trione
Next: step 2

2. Urate oxidase
Equation: H2O + O2 + urate [peroxisomal matrix] -> 5-hydroxyisouric acid [peroxisomal matrix] + H2O2 [peroxisomal matrix]
Catalysed by: TCM_044299 [peroxisomal matrix], urate oxidase activity (EC 1.7.3.3)
Next: step 3

3. Hydroxyisourate hydrolase
Equation: H2O + 5-hydroxyisouric acid [peroxisomal matrix] -> 5-hydroxy-2-oxo-4-ureido-2,5-dihydro-1H imidazole-5-carboxylate [peroxisomal matrix]
Catalysed by: TCM_011950 [peroxisomal matrix], hydroxyisourate hydrolase activity (EC 3.5.2.17)

4. IMP dehydrogenase
Equation: H2O + NAD+ [plastid stroma] + IMP [plastid stroma] -> NADH [plastid stroma] + XMP [plastid stroma]
Catalysed by: TCM_001612 [plastid], IMP dehydrogenase activity (EC 1.1.1.205)
Where:
  XMP = 5'-xanthylate(2-)

5. IMP dehydrogenase
Equation: H2O + NAD+ [peroxisomal matrix] + IMP [peroxisomal matrix] -> NADH [peroxisomal matrix] + XMP [peroxisomal matrix]
Catalysed by: TCM_036938 [peroxisomal matrix], IMP dehydrogenase activity (EC 1.1.1.205)

Members (5): TCM_001612, TCM_011950, TCM_036938, TCM_040658, TCM_044299